N-acetylneuraminate degradation in Nicoletella semolina

Class: Amino-sugar metabolism. Proteins placed by automatic annotation (unreviewed entries).

Sub-pathway: D-fructose 6-phosphate from N-acetylneuraminate
Step 1 of 5: N-acetylneuraminate lyase (EC 4.1.3.3). Genes: nanA (EV693_10753, A0A4R2N8E5)
  aceneuramate = aldehydo-N-acetyl-D-mannosamine + pyruvate [RHEA:23296]
Step 3 of 5: N-acylglucosamine-6-phosphate 2-epimerase (EC 5.1.3.9). Genes: nanE (EV693_11235, A0A4R2N632)
  an N-acyl-D-glucosamine 6-phosphate = an N-acyl-D-mannosamine 6-phosphate [RHEA:23932]
Step 5 of 5: glucosamine-6-phosphate deaminase (EC 3.5.99.6). Genes: nagB (EV693_102191, A0A4R2NBI8)
  alpha-D-glucosamine 6-phosphate + H2O = beta-D-fructose 6-phosphate + NH4(+) [RHEA:12172]
